Selenocompound metabolism - Bartonella krasnovii OE 1-1
KEGG pathway barn00450
Organism: Bartonella krasnovii OE 1-1 (Prokaryotes > Bacteria > Alphaproteobacteria > Bartonella)
Projected from a reference pathway through KEGG orthologs, so not all of it need apply to this organism.
Class: Metabolism > Metabolism of other amino acids

Reactions:
L-Selenocysteine => L-Alanine + Hydrogen selenide. L-Selenocysteine + Reduced acceptor <=> Hydrogen selenide + L-Alanine + Acceptor (R03599, EC 4.4.1.16). Catalysed by cysteine desulfurase / selenocysteine lyase: D1092_04150.
L-Selenomethionine => Selenomethionyl-tRNA(Met). ATP + L-Selenomethionine + tRNA(Met) <=> AMP + Diphosphate + Selenomethionyl-tRNA(Met) (R04773, EC 6.1.1.10). Catalysed by methionyl-tRNA synthetase: D1092_04230.
Selenite => Hydrogen selenide. Hydrogen selenide + 3 NADP+ + 3 H2O <=> Selenite + 3 NADPH + 5 H+ (R03596, EC 1.8.1.9). Catalysed by thioredoxin reductase (NADPH): trxB (D1092_01840).
Methylselenic acid => Methaneselenol. 2 NADPH + 2 H+ + Methylselenic acid <=> 2 NADP+ + 2 H2O + Methaneselenol (R09372, EC 1.8.1.9). Catalysed by thioredoxin reductase (NADPH): trxB.
